Organism: Leptospira dzoumogneensis. Proteins placed by automatic annotation (unreviewed entries).

Member: phosphatidylglycerol--prolipoprotein diacylglyceryl transferase (EC 2.5.1.145). Genes: lgt (EHR06_07480, A0A4Z1AM09)
  L-cysteinyl-[prolipoprotein] + a 1,2-diacyl-sn-glycero-3-phospho-(1'-sn-glycerol) = an S-1,2-diacyl-sn-glyceryl-L-cysteinyl-[prolipoprotein] + sn-glycerol 1-phosphate + H(+) [RHEA:56712]

Pathway: lipoprotein biosynthesis (diacylglyceryl transfer) (protein modification) in Leptospira dzoumogneensis.
